EMBL GEMs Peptoniphilus urinimassiliensis Marseille P3195: Tyrosine metabolism
Organism: Peptoniphilus urinimassiliensis Marseille P3195
4 reactions.
The model file names no subsystems; reactions are grouped by the subsystem or pathway that their identifiers have in BiGG, VMH, KEGG or MetaCyc, so a group may be only a fragment of its pathway.

1. 4 Hydroxyphenylpyruvateoxygen oxidoreductase (34HPPOR), EC 1.13.11.27
   3-(4-Hydroxyphenyl)pyruvate + O2 → CO2 + Homogentisate  (cytosol)

2. Homogentisateoxygen 1 2 oxidoreductase  decyclizing (HGNTOR), EC 1.13.11.5
   O2 + Homogentisate → H+ + 4 Maleylacetoacetate  (cytosol)

3. Maleylacetoacetate isomerase (MACACI), EC 5.2.1.2
   4 Maleylacetoacetate → 4 Fumarylacetoacetate  (cytosol)

4. Fumarylacetoacetase (FUMAC), EC 3.7.1.2
   H2O + 4 Fumarylacetoacetate → Acetoacetate + Fumarate + H+  (cytosol)